Organism: Helicobacter bizzozeronii CIII-1. Proteins placed by automatic annotation (unreviewed entries).

Sub-pathway: L-threonine from L-aspartate
Step 1 of 5: aspartate kinase (EC 2.7.2.4). Genes: HBZC1_13840 (F8KU31)
  L-aspartate + ATP = 4-phospho-L-aspartate + ADP [RHEA:23776]
Step 2 of 5: aspartate-semialdehyde dehydrogenase (EC 1.2.1.11). Genes: HBZC1_06940 (F8KSB3)
  L-aspartate 4-semialdehyde + phosphate + NADP(+) = 4-phospho-L-aspartate + NADPH + H(+) [RHEA:24284]
Step 4 of 5: homoserine kinase (EC 2.7.1.39). Genes: thrB (HBZC1_06320, F8KS64)
  L-homoserine + ATP = O-phospho-L-homoserine + ADP + H(+) [RHEA:13985]
Step 5 of 5: threonine synthase (EC 4.2.3.1). Genes: HBZC1_05430 (F8KRX9)
  O-phospho-L-homoserine + H2O = L-threonine + phosphate [RHEA:10840]

Not placed at a step:
Other members. Genes: HBZC1_16340 (F8KPA6)

Pathway: L-threonine biosynthesis (amino-acid biosynthesis) in Helicobacter bizzozeronii CIII-1.
